# Lysosome - Cannabis sativa (hemp)
KEGG pathway csav04142
Organism: Cannabis sativa (hemp) (Eukaryotes > Plants > Eudicots > Hemp family)
Genes are placed on KEGG's reference pathway by orthology. The organism may not use every step.
Class: Cellular Processes > Transport and catabolism

[Genes]
115718914: V-type proton ATPase subunit a1 [K02154]
115725475: V-type proton ATPase subunit a3 [K02154]
115725069: V-type proton ATPase subunit d2 [K02146]
115716212: V-type proton ATPase subunit H [K02144]
133039797: V-type proton ATPase subunit H-like [K02144]
133039798: V-type proton ATPase subunit H-like [K02144]
133039800: V-type proton ATPase subunit H-like [K02144]
133039928: V-type proton ATPase subunit H-like [K02144]
115714120: V-type proton ATPase 16 kDa proteolipid subunit [K02155]
115725026: V-type proton ATPase 16 kDa proteolipid subunit [K02155]
133032681: V-type proton ATPase 16 kDa proteolipid subunit [K02155]
115719258: V-type proton ATPase subunit c''1 [K03661]
133038717: V-type proton ATPase subunit c''2 [K03661]
115706064: uncharacterized protein LOC115706064 [K24155]
115725062: cathepsin B-like protease 2 [K01363; EC 3.4.22.1]
115701384: probable cysteine protease RD19B [K01373; EC 3.4.22.41]
115705088: probable cysteine protease RD19D [K01373; EC 3.4.22.41]
115724523: cysteine protease RD19A [K01373; EC 3.4.22.41]
115706674: pro-cathepsin H isoform X2 [K01366; EC 3.4.22.16]
115703144: vacuolar-processing enzyme [K01369; EC 3.4.22.34]
115712311: vacuolar-processing enzyme alpha-isozyme [K01369; EC 3.4.22.34]
115713405: vacuolar-processing enzyme alpha-isozyme-like [K01369; EC 3.4.22.34]
115713407: vacuolar-processing enzyme gamma-isozyme-like [K01369; EC 3.4.22.34]
115716286: vacuolar-processing enzyme [K01369; EC 3.4.22.34]
133033564: vacuolar-processing enzyme-like [K01369; EC 3.4.22.34]
115706967: beta-galactosidase 17 [K12309; EC 3.2.1.23]
115709860: alpha-N-acetylglucosaminidase [K01205; EC 3.2.1.50]
133035391: alpha-N-acetylglucosaminidase-like [K01205; EC 3.2.1.50]
115709179: alpha-L-fucosidase 1 [K01206; EC 3.2.1.51]
115716346: alpha-L-fucosidase 1 isoform X1 [K01206; EC 3.2.1.51]
115695950: beta-hexosaminidase 2 [K12373; EC 3.2.1.52]
115699114: beta-hexosaminidase 3 [K12373; EC 3.2.1.52]
115707986: beta-hexosaminidase 1 [K12373; EC 3.2.1.52]
115702984: triacylglycerol lipase 1 [K01052; EC 3.1.1.13]
115722866: triacylglycerol lipase 2 isoform X1 [K01052; EC 3.1.1.13]
115723680: triacylglycerol lipase 2-like [K01052; EC 3.1.1.13]
115723681: triacylglycerol lipase 2-like [K01052; EC 3.1.1.13]
115709102: purple acid phosphatase 17 [K14379; EC 3.1.3.2]
115711534: purple acid phosphatase 3 [K14379; EC 3.1.3.2]
115723241: purple acid phosphatase 8 [K14379; EC 3.1.3.2]
115723670: purple acid phosphatase 3 [K14379; EC 3.1.3.2]
115708063: probable isoaspartyl peptidase/L-asparaginase 3 isoform X1 [K01444; EC 3.5.1.26]
115697849: uncharacterized protein LOC115697849 [K12382]
115715578: uncharacterized protein LOC115715578 [K01074; EC 3.1.2.22]
115717142: uncharacterized protein LOC115717142 isoform X2 [K01074; EC 3.1.2.22]
115702715: uncharacterized protein LOC115702715 [K12385]
115713775: uncharacterized protein LOC115713775 [K12385]
133031762: uncharacterized protein LOC133031762 [K12385]
115698654: cystinosin homolog [K12386]
115698655: cystinosin homolog [K12386]
115698834: cystinosin homolog [K12386]
115707919: metal transporter Nramp1 [K21398]
115712896: metal transporter Nramp3.2 [K21398]
115718649: metal transporter Nramp6.1 [K21398]
133032755: metal transporter Nramp2 [K21398]
115705029: clathrin heavy chain 1 [K04646]
115720849: clathrin heavy chain 1-like [K04646]
115714494: AP-1 complex subunit gamma-2 [K12391]
115716271: beta-adaptin-like protein B [K12392]
115710006: AP-1 complex subunit mu-2 [K12393]
115714027: AP-1 complex subunit mu-2 [K12393]
115702816: AP-1 complex subunit sigma-2 isoform X2 [K12394]
115709432: AP-3 complex subunit delta [K12396]
115724713: AP3-complex subunit beta-A isoform X1 [K12397]
115719741: AP-3 complex subunit mu isoform X1 [K12398]
115711924: AP-3 complex subunit sigma [K12399]
115714467: AP-3 complex subunit sigma [K12399]
115697360: AP-4 complex subunit epsilon [K12400]
115701505: AP-4 complex subunit mu-like [K12402]
115715804: AP-4 complex subunit mu isoform X1 [K12402]
115705001: AP-4 complex subunit sigma [K12403]
115707522: GSH-induced LITAF domain protein [K19363]
115699768: uncharacterized protein LOC115699768 isoform X1 [K27947]
